A KEGG organism pathway
Organism: Culex pipiens pallens (northern house mosquito) (Eukaryotes > Animals > Insects > Diptera)
The steps and any description are KEGG's general ones. This genome's genes are matched to them by orthology.

Genes:
  120416716: histone-lysine N-methyltransferase E(z) isoform X1 [K11430; EC 2.1.1.356]
  128092797: histone-lysine N-methyltransferase E(z)-like isoform X1 [K11430; EC 2.1.1.356]
  escl (120419788): polycomb protein eed-B [K11462]
  Su(z)12 (120424341): polycomb protein suz12 isoform X1 [K11463]
  Caf1-55 (120413792): chromatin assembly factor 1 p55 subunit [K10752]
  Pcl (120414161): metal-response element-binding transcription factor 2 [K11485]
  jing (120424222): zinc finger protein jing homolog isoform X1 [K17452]
  Jarid2 (120430335): protein Jumonji [K11478]
  calypso (120420420): ubiquitin carboxyl-terminal hydrolase calypso [K08588; EC 3.4.19.12]
  Asx (120424725): polycomb protein Asx isoform X1 [K11471]
  sxc (120420064): UDP-N-acetylglucosamine--peptide N-acetylglucosaminyltransferase 110 kDa subunit isoform X1 [K09667; EC 2.4.1.255]
  Hcf (120418158): host cell factor isoform X1 [K14966]
  120413820: transcription factor YY2-like [K09201]
  120426433: methyl-CpG-binding domain protein 5 isoform X1 [K23219]
  120431295: LOW QUALITY PROTEIN: forkhead box protein K1-like [K09404]
  120422057: forkhead box protein K1-like isoform X1 [K09404]
  Sce (120418062): E3 ubiquitin-protein ligase RING1 isoform X1 [K10695; EC 2.3.2.27]
  Psc (120420909): polycomb group protein Psc [K11459]
  120413978: polyhomeotic-proximal chromatin protein-like isoform X1 [K11456]
  Scm (120413770): polycomb protein Scm [K11461]
  Sfmbt (120416299): polycomb protein Sfmbt [K26269]
  120413450: aurora kinase B-like [K11479; EC 2.7.11.1]
  120413460: aurora kinase B-like [K11479; EC 2.7.11.1]
  eff (120419432): ubiquitin-conjugating enzyme E2-17 kDa [K06689; EC 2.3.2.23]
  Usp16-45 (120430864): ubiquitin carboxyl-terminal hydrolase 16 [K11844; EC 3.4.19.12]
  120429684: YY1-associated factor 2-like [K11468]
  120429894: YY1-associated factor 2-like [K11468]
  Kdm2 (120414325): jmjC domain-containing histone demethylation protein 1 isoform X1 [K10276; EC 1.14.11.27]
  120424550: S-phase kinase-associated protein 1-like [K03094]
  120417779: S-phase kinase-associated protein 1-like [K03094]
  120428698: S-phase kinase-associated protein 1-like [K03094]
  120422322: S-phase kinase-associated protein 1-like [K03094]
  Usp7 (120412802): ubiquitin carboxyl-terminal hydrolase 7 [K11838; EC 3.4.19.12]
  CkIIbeta (120417983): casein kinase II subunit beta isoform X1 [K03115]
  wap (120421078): DDB1- and CUL4-associated factor 7 [K11805]
  120416366: testis-expressed protein 10 homolog [K14827]
  nej (120414169): histone lysine acetyltransferase CREBBP isoform X1 [K04498; EC 2.3.1.48]
  120429995: transcription factor Dp-1-like [K04683]
  120431569: transcription factor Dp-1-like [K04683]
  Max (120431383): protein max isoform X1 [K04453]
  l(3)mbt (120428832): uncharacterized protein LOC120428832 isoform X1 [K24387]
  120431153: chromobox protein homolog 3 [K11586]
  wds (120415093): WD repeat-containing protein 5 [K14963]
  HDAC1 (120414203): histone deacetylase HDAC1 [K06067; EC 3.5.1.98]

The pathway described above: Polycomb repressive complex - Culex pipiens pallens (northern house mosquito)
KEGG pathway cpii03083
Class: Genetic Information Processing > Chromosome
